A pathway in Canis familiaris.

Steps of the pathway (the order is not curated; it follows the arrows of the diagram):
1. superoxide anion radical -> ONOO- (PMID 8944624, 10407030)
2. ONOO- -> [DNA damage] [nucleus] (PMID 7643121, 12152205)
3. [DNA damage] [nucleus] stimulates PARP1 (PMID 7643121, 12152205, 8080500)
4. [DNA damage] [nucleus] -> [Cell death]
5. NO => ONOO- (PMID 10407030, 8944624)
6. ROS -> [DNA damage] [nucleus] (PMID PMC6859528)
7. Nicotinamide adenine dinucleotide(NAD+) cleaves ADP-riboses (PMID 8080500)
8. ADP-riboses is covalently bonded to PAR polymers (catalysed by PARP1; PMID 8080500)
9. PAR polymers binds AIFM1 [mitochondria] (PMID 21467298)
10. AIFM1 [mitochondria] -> (MIF, AIFM1) (PMID 27846469)
11. (MIF, AIFM1) -> (MIF, AIFM1) (PMID 27846469)
12. (MIF, AIFM1) cleaves MIF [nucleus] (PMID 27846469, 32381174)
13. MIF [nucleus] binds Double-stranded DNA [nucleus] (PMID 32381174)
14. Double-stranded DNA [nucleus] -> [DNA damage] [nucleus] (PMID 27846469)

Gene products (3): MIF, PARP1, AIFM1

Small molecules: Nicotinamide adenine dinucleotide(NAD+), superoxide anion radical, Double-stranded DNA, ADP-riboses, ROS, NO, ONOO-

This is the pathway: Parthanatos cell death signaling pathway
Organism: Canis familiaris. WikiPathways WP5585.
This pathway was inferred from Homo sapiens pathway WP5585.gpml (WP5585_r140450) with a 100.0% conversion rate.
Classified as: cell death pathway; regulatory pathway

This is pathway is an illustration for pathanatos. Parthanatos is a cell death signaling pathway in which excessive oxidative damage to DNA leads to over-activation of poly(ADP-ribose) polymerase (PARP). PARP then generates the formation of large poly(ADP-ribose) polymers that induce the release of apoptosis-inducing factor from the outer mitochondrial membrane.

Linked pathways: DNA damage; Cell death
References:
- . PMID PMC6859528
- . PMID 7643121
- . PMID 12152205
- . PMID 27846469
- Wang Y et al. (2011) Poly(ADP-ribose) (PAR) binding to apoptosis-inducing factor is critical for PAR polymerase-1-dependent cell death (parthanatos). Sci Signal. PMID 21467298
- . PMID 8944624
- . PMID 8080500
- . PMID 32381174
- . PMID 10407030